TRNA-queuosine biosynthesis in Helicobacter jaachi

Class: tRNA modification. Proteins placed by automatic annotation (unreviewed entries).

Member: tRNA-guanosine(34) preQ1 transglycosylase (EC 2.4.2.29). Genes: tgt (LS71_001495, A0A4U8TCC1)
  7-aminomethyl-7-carbaguanine + guanosine(34) in tRNA = 7-aminomethyl-7-carbaguanosine(34) in tRNA + guanine [RHEA:24104]
Member: S-adenosylmethionine:tRNA ribosyltransferase-isomerase (EC 2.4.99.17). Genes: queA (LS71_008125, A0A4U8T7G1)
  7-aminomethyl-7-carbaguanosine(34) in tRNA + S-adenosyl-L-methionine = epoxyqueuosine(34) in tRNA + adenine + L-methionine + 2 H(+) [RHEA:32155]
Member: epoxyqueuosine reductase (EC 1.17.99.6). Genes: queH (LS71_000080, A0A4U8TDR9)
  epoxyqueuosine(34) in tRNA + AH2 = queuosine(34) in tRNA + A + H2O [RHEA:32159]
